# Glycosaminoglycan biosynthesis - chondroitin sulfate / dermatan sulfate - Sardina pilchardus (sardine)
KEGG pathway spil00532
Organism: Sardina pilchardus (sardine) (Eukaryotes > Animals > Fishes > other Teleostei)
Genes are placed on KEGG's reference pathway by orthology. The organism may not use every step.
Class: Metabolism > Glycan biosynthesis and metabolism

## Glycosaminoglycan biosynthesis, linkage tetrasaccharide (module M00057, complete in this genome)
1) [Protein]-L-serine => (Xyl)1 (Ser)1. UDP-D-xylose + [Protein]-L-serine <=> UDP + G00154 (R05925, EC 2.4.2.26). Catalysed by protein xylosyltransferase: xylt2 (134070417), xylt1 (134075967).
2) (Xyl)1 (Ser)1 => (Gal)1 (Xyl)1 (Ser)1. UDP-D-galactose + G00154 <=> UDP + G00155 (R05926, EC 2.4.1.133). Catalysed by xylosylprotein 4-beta-galactosyltransferase: b4galt7 (134069205).
3) (Gal)1 (Xyl)1 (Ser)1 => (Gal)2 (Xyl)1 (Ser)1. UDP-D-galactose + G00155 <=> UDP + G00156 (R05927, EC 2.4.1.134). Catalysed by galactosylxylosylprotein 3-beta-galactosyltransferase: b3galt6 (134092501).
4) (Gal)2 (Xyl)1 (Ser)1 => (Gal)2 (GlcA)1 (Xyl)1 (Ser)1. UDP-D-glucuronate + G00156 <=> UDP + G00157 (R05928, EC 2.4.1.135). Catalysed by galactosylgalactosylxylosylprotein 3-beta-glucuronosyltransferase 3: b3gat3 (134059687).

## Glycosaminoglycan biosynthesis, chondroitin sulfate backbone (module M00058, complete in this genome)
1) (Gal)2 (GlcA)1 (Xyl)1 (Ser)1 => (Gal)2 (GalNAc)1 (GlcA)1 (Xyl)1 (Ser)1. UDP-N-acetyl-D-galactosamine + G00157 <=> UDP + G00158 (R05929, EC 2.4.1.174). Catalysed by chondroitin sulfate N-acetylgalactosaminyltransferase 1/2: csgalnact2 (134064246), csgalnact1b (134089671), csgalnact1a (134101067).
2) (Gal)2 (GalNAc)1 (GlcA)1 (Xyl)1 (Ser)1 => (Gal)2 (GalNAc)1 (GlcA)2 (Xyl)1 (Ser)1. UDP-D-glucuronate + G00158 <=> UDP + G00159 (R05931, EC 2.4.1.226). Catalysed by chondroitin polymerizing factor: 134071351, chpfa (134078263); chondroitin polymerizing factor 2: chpf2 (134065986); chondroitin sulfate synthase: chsy1 (134095899), chsy3 (134100776).
3) (Gal)2 (GalNAc)1 (GlcA)2 (Xyl)1 (Ser)1 => (Gal)2 (GalNAc)2 (GlcA)2 (Xyl)1 (Ser)1. UDP-N-acetyl-D-galactosamine + G00159 <=> UDP + G00160 (R05932, EC 2.4.1.175). Catalysed by chondroitin polymerizing factor: 134071351, chpfa; chondroitin sulfate synthase: chsy1, chsy3.

## Further reactions
  Chondroitin <=> Dermatan (R04104, EC 5.1.3.19). Catalysed by chondroitin-glucuronate 5-epimerase: dsela (134064046), 134066104, dse (134097817).

## Other genes on the map
  chst11 (134062639): chondroitin 4-sulfotransferase 11 [K01017; EC 2.8.2.5]
  chst13 (134087548): chondroitin 4-sulfotransferase 11 [K01017; EC 2.8.2.5]
  134092598: chondroitin 4-sulfotransferase 11 [K01017; EC 2.8.2.5]
  134067061: dermatan/chondrotin sulfate uronyl 2-O-sulfotransferase UST [K03193; EC 2.8.2.-]
  usta (134098116): dermatan/chondrotin sulfate uronyl 2-O-sulfotransferase UST [K03193; EC 2.8.2.-]
  chst12a (134077376): chondroitin 4-sulfotransferase 12 [K04742; EC 2.8.2.5]
  chst7 (134102808): chondroitin 6-sulfotransferase 7 [K04743; EC 2.8.2.17]
  134102745: carbohydrate sulfotransferase 14-like [K08105; EC 2.8.2.35]
  chst15a (134063942): N-acetylgalactosamine 4-sulfate 6-O-sulfotransferase [K08106; EC 2.8.2.33]

## Modules complete in this genome
  Glycosaminoglycan biosynthesis, linkage tetrasaccharide (M00057)
  Glycosaminoglycan biosynthesis, chondroitin sulfate backbone (M00058)
